Pathway: Cyanoamino acid metabolism - Parvicella tangerina
KEGG pathway ptan00460
Organism: Parvicella tangerina (Prokaryotes > Bacteria > Bacteroidota > Parvicella)
Projected from a reference pathway through KEGG orthologs, so not all of it need apply to this organism.
Only part of this genome's gene assignments is listed here.
Class: Metabolism > Metabolism of other amino acids

## Reactions
- L-Asparagine => L-Aspartate. L-Asparagine + H2O <=> L-Aspartate + Ammonia (R00485, EC 3.5.1.1). Catalysed by L-asparaginase: ansA (CRYO30217_00737).
- Glycine <=> L-Serine. 5,10-Methylenetetrahydrofolate + Glycine + H2O <=> Tetrahydrofolate + L-Serine (R00945, EC 2.1.2.1). Catalysed by glycine hydroxymethyltransferase: glyA (CRYO30217_01013).
